A KEGG organism pathway
Organism: Amycolatopsis keratiniphila (Prokaryotes > Bacteria > Actinomycetota > Amycolatopsis)
The steps and any description are KEGG's general ones. This genome's genes are matched to them by orthology.

[Reactions]
- 3-Fluorocatechol => 2-Fluoro-cis,cis-muconate. 3-Fluorocatechol + Oxygen <=> 2-Fluoro-cis,cis-muconate (R08114, EC 1.13.11.1). Catalysed by catechol 1,2-dioxygenase: catA (AORI_4004).
- 5-Fluoromuconolactone => 2-Maleylacetate. 5-Fluoromuconolactone + H2O <=> 2-Maleylacetate + Hydrofluoric acid (R08120, EC 3.1.1.45). Catalysed by carboxymethylenebutenolidase: AORI_1726, AORI_0296, AORI_3935.
- 4-Fluorocatechol => 3-Fluoro-cis,cis-muconate. 4-Fluorocatechol + Oxygen <=> 3-Fluoro-cis,cis-muconate (R08115, EC 1.13.11.1). Catalysed by catechol 1,2-dioxygenase: catA.
- 4-Fluoromuconolactone => 2-Maleylacetate. 4-Fluoromuconolactone + H2O <=> 2-Maleylacetate + Hydrofluoric acid (R08121, EC 3.1.1.45). Catalysed by carboxymethylenebutenolidase: AORI_1726, AORI_0296, AORI_3935.

Name of this pathway: Fluorobenzoate degradation - Amycolatopsis keratiniphila
KEGG pathway aoi00364
Class: Metabolism > Xenobiotics biodegradation and metabolism
